chlorophyll a degradation I

Organism: Olea europaea var. sylvestris
Source: Oeuropaea_sylvestrisCyc enzyme list, placed on PMN pathways by enzyme name (computationally predicted pathway/genome database)

Identifier: PWY-5098
Pathway class: Chlorophyll a Degradation
Evidence in the reference record: computational

Summary (from the reference record of this pathway):
General Information: Chlorophyll degradation, corresponding to the loss of green color, is an integral part of leaf senescence and fruit ripening [PMID 16113212, 15012204, 10767575, 12675736]. Chlorophyll degradation occurs in plastids and is divided into early steps which are common to all plants and lead to the production of a colourless, blue-fluorescing intermediate (primary fluorescent chlorophyll catabolite or pFCC) via the formation of a red chlorophyll catabolite (RCC). The final steps of chlorophyll catabolism are species-specific and involve a diversity of modifications of pFCC before the catabolites are finally stored in the vacuole in the form of NCCs [PMID 15012204, 16448336]. NCCs share a common tetrapyrrolic skeleton with an oxygenolytically opened porphyrin macrocycle, with peripheral, species-specific modification at several side chains within different NCCs. The final conversion of modified FCCs to NCCs is a non-enzymatic reaction catalyzed by the acidic vacuolar pH. Enzymatic steps: One of the first step of chlorophyll degradation is dephytylation, or removal of the phytol moiety of the compound. A substantial portion of this phytol remains esterified with fatty acids and with acetic acid, whilst the rest is photooxidatively converted into various isoprenoid compounds. This step is catalyzed by chlorophyllases which have been described in several plants species (for review see [PMID 16448336]) and acts primarily on chlorophyll a. The second enzyme of the pathway, Mg dechelatase, remains elusive. This enzyme catalyzes the release of Mg2+ from chlorophyllide a in exchange from two protons to form pheophorbide a. Since the purification of the protein has been unsuccessful and has led to the detection of a low-molecular-weight compound rather than a protein, the removal of Mg2+ from chlorophyllide a has been postulated to be performed by a 'Mg-dechelating substance', or MCS. It is uncertain whether MCS represents an active cofactor of Mg-dechelatase. The structure of either Mg-dechelatase or MCS remains to be determined [PMID 16448336]. The next two steps are decisive in the loss of green colour. The ring-opening of, and production of the first identifiable colourless product pFCC from pheophorbide a requires two proteins from gerontoplasts membranes and stroma. Opening of the ring through oxygenolysis of pheophorbide a is catalyzed by the membrane-localized, nonheme iron-containing monooxygenase, pheophorbide a oxygenase (PaO) which yields red bilin RCC. This compound is channeled to RCCR which further reduces it to form pFCC. Both enzymes use reduced ferredoxin as immediate electron donor[PMID 15012204].

Reactions in order:
1. chlorophyll a + H2O => H+ + chlorophyllide a + phytol (EC 3.1.1.14; RXN-7738)
   enzyme: Chlorophyllase, encoded by Oeu015671.1, Oeu017774.1, Oeu035740.1
2. chlorophyllide a + 2 H+ => pheophorbide a + Mg2+ (EC 4.99.1.10; RXN-7739)
   enzyme: magnesium dechelatase, encoded by Oeu045977.1
3. pheophorbide a + dioxygen + 2 reduced ferredoxin [iron-sulfur] cluster + 2 H+ => epoxypheophorbide a + H2O + 2 oxidized ferredoxin [iron-sulfur] cluster (RXN-17252)
   enzyme: pheophorbide a oxygenase, encoded by Oeu048541.1, Oeu059668.1, Oeu007728.1, Oeu059670.1, Oeu034670.1
4. epoxypheophorbide a + H2O => red chlorophyll catabolite (RXN-17253; spontaneous)
5. red chlorophyll catabolite + 2 reduced ferredoxin [iron-sulfur] cluster + 2 H+ => primary fluorescent chlorophyll catabolite + 2 oxidized ferredoxin [iron-sulfur] cluster (EC 1.3.7.12; RXN-7741)
   enzyme: red chlorophyll catabolite reductase, encoded by Oeu004826.1
6. pheophorbide a + H2O + H+ => pyropheophorbide a + methanol + CO2 (EC 3.1.1.82; 3.1.1.82-RXN)
   enzyme: pheophorbidase, encoded by Oeu013899.1
   follows step 2

Genes (11): Oeu015671.1, Oeu017774.1, Oeu035740.1, Oeu045977.1, Oeu048541.1, Oeu059668.1, Oeu007728.1, Oeu059670.1, Oeu034670.1, Oeu004826.1, Oeu013899.1
